A KEGG organism pathway
Organism: Segatella hominis (Prokaryotes > Bacteria > Bacteroidota > Segatella)
Projected from a reference pathway through KEGG orthologs, so not all of it need apply to this organism.
Only part of this genome's gene assignments is listed here.

[Reactions]
  Palmitoyl-CoA => 3-Dehydrosphinganine. Palmitoyl-CoA + L-Serine <=> 3-Dehydrosphinganine + CoA + CO2 (R01281, EC 2.3.1.50). Catalysed by serine palmitoyltransferase: KUA50_006440.
  Digalactosylceramide => Galactosylceramide. Digalactosylceramide + H2O <=> Galactosylceramide + D-Galactose (R04019, EC 3.2.1.22). Catalysed by alpha-galactosidase: KUA50_011580.
  Lactosylceramide => Glucosylceramide. Lactosylceramide + H2O <=> Glucosylceramide + D-Galactose (R03355, EC 3.2.1.23). Catalysed by beta-galactosidase: KUA50_001405, KUA50_001865, KUA50_011720, KUA50_013710.
  alpha-D-Galactosyl-(1->4)-beta-D-galactosyl-(1->4)-beta-D-glucosyl-(1<->1)-ceramide => Lactosylceramide. alpha-D-Galactosyl-(1->4)-beta-D-galactosyl-(1->4)-beta-D-glucosyl-(1<->1)-ceramide + H2O <=> D-Galactose + Lactosylceramide (R03618, EC 3.2.1.22). Catalysed by alpha-galactosidase: KUA50_011580.

This pathway is Sphingolipid metabolism - Segatella hominis.
KEGG pathway shoi00600
Class: Metabolism > Lipid metabolism
